Phenylalanine metabolism in Eikenella halliae
Subsystem of 1795832.3 (emmamglass/ProbioticsAndWomensHealth), a genome-scale metabolic model of Eikenella halliae. It holds 7 reactions and 13 genes.
The model file names no subsystems; reactions are grouped by the subsystem or pathway that their identifiers have in BiGG, VMH, KEGG or MetaCyc, so a group may be only a fragment of its pathway.
The model names genes by KEGG entries, such as ecor:SAMEA4412678_1631. These are probably homologs, not this organism's own genes.

1. Phenylalanine Transaminase, EC 2.6.1.1, 2.6.1.5, 2.6.1.57
   Phenylpyruvate + L-Glutamate ⇌ L-Phenylalanine + 2-Oxoglutarate  (cytosol)
   Genes: ecor:SAMEA4412678_1631 or mdv:C5Q96_00430

2. 2-phenylacetamide amidohydrolase, EC 3.5.1.4
   2-Phenylacetamide + H2O + H+ ⇌ PACT + NH3  (cytosol)
   Genes: ecor:SAMEA4412678_1114 or vei:Veis_0353

3. Phenylacetate-Coa Ligase, EC 6.2.1.30
   ATP + CoA + PACT → PPi + AMP + 2 H+ + Phenylacetyl-CoA  (cytosol)
   Genes: dalk:DSCA_28400 or dov:DSCO28_35770

4. R09840, EC 3.1.2.-
   Phenylacetyl-CoA + H2O → 2-phenylacetate + CoA + H+  (cytosol)
   Genes: cpra:CPter91_2368 or kak:Kalk_00680

5. Phenylacetyl-Coa:Oxygen Oxidoreductase (1,2-Epoxidizing), EC 1.14.13.149
   NADPH + O2 + H+ + Phenylacetyl-CoA → 2-(1,2-Epoxy-1,2-dihydrophenyl)acetyl-CoA + H2O + NADP  (cytosol)
   Genes: siw:GH266_22775

6. 2,3-Dehydroadipyl-Coa Hydratase, EC 4.2.1.17
   (3S)-3-Hydroxyadipyl-CoA ⇌ 5-Carboxy-2-pentenoyl-CoA + H2O  (cytosol)
   Genes: dex:HWD60_13890 or pstg:E8M01_31325

7. Caffeoyl-CoA O-methyltransferase, EC 2.1.1.104
   Caffeoyl-CoA + S-Adenosyl-L-methionine ⇌ Feruloyl-CoA + S-Adenosyl-homocysteine + H+  (cytosol)
   Genes: npu:Npun_R3683 or opr:Ocepr_0065

Genes: ecor:SAMEA4412678_1631, mdv:C5Q96_00430, cpra:CPter91_2368, kak:Kalk_00680, ecor:SAMEA4412678_1114, vei:Veis_0353, dalk:DSCA_28400, dov:DSCO28_35770, dex:HWD60_13890, pstg:E8M01_31325, npu:Npun_R3683, opr:Ocepr_0065, siw:GH266_22775